Organism: Kribbella turkmenica. Proteins placed by automatic annotation (unreviewed entries).

Sub-pathway: L-cysteine from L-homocysteine and L-serine
Step 1 of 2: cystathionine beta-synthase (EC 4.2.1.22). Genes: E1218_29430 (A0A4R4WCR5)
  L-homocysteine + L-serine = L,L-cystathionine + H2O [RHEA:10112]

Pathway: L-cysteine biosynthesis (amino-acid biosynthesis) in Kribbella turkmenica.
